Pathway: Starch and sucrose metabolism - Vidua macroura (Pin-tailed whydah)
KEGG pathway vmc00500
Organism: Vidua macroura (Pin-tailed whydah) (Eukaryotes > Animals > Birds > Passeriformes)
The steps and any description are KEGG's general ones. This genome's genes are matched to them by orthology.
Only part of this genome's gene assignments is listed here.
Class: Metabolism > Carbohydrate metabolism

Glycogen degradation, glycogen => glucose-6P (module M00855, partly present)
1. Starch => D-Glucose 1-phosphate. Starch + Orthophosphate <=> Amylose + D-Glucose 1-phosphate (R02111, EC 2.4.1.1). Catalysed by glycogen debranching enzyme: AGL (128811199).
2. D-Glucose 1-phosphate <=> D-Glucose 6-phosphate (R08639, EC 5.4.2.2). Catalysed by phosphoglucomutase: PGM1 (128811382).

Further reactions
* D-Glucose 1-phosphate => UDP-glucose. UTP + D-Glucose 1-phosphate <=> Diphosphate + UDP-glucose (R00289, EC 2.7.7.9). Catalysed by UTP--glucose-1-phosphate uridylyltransferase: UGP2 (128804681).
* D-Glucose => D-Glucose 6-phosphate. ATP + D-Glucose <=> ADP + D-Glucose 6-phosphate (R00299, EC 2.7.1.2). Catalysed by glucokinase: GCK (128820040).
* D-Glucose 6-phosphate => D-Glucose. D-Glucose 6-phosphate + H2O <=> D-Glucose + Orthophosphate (R00303, EC 3.1.3.9). Catalysed by glucose-6-phosphatase: G6PC2 (128809849), G6PC3 (128819752), G6PC1 (128819909).
* D-Glucose 1-phosphate => alpha-D-Glucose 1,6-bisphosphate. 3-Phospho-D-glyceroyl phosphate + D-Glucose 1-phosphate <=> 3-Phospho-D-glycerate + alpha-D-Glucose 1,6-bisphosphate (R01660, EC 2.7.1.106). Catalysed by glucose-1,6-bisphosphate synthase: PGM2L1 (128803487).
* Maltose => D-Glucose. Maltose + H2O <=> 2 D-Glucose (R00028, EC 3.2.1.20). Catalysed by lysosomal alpha-glucosidase: 128815607, GAA (128816699); neutral alpha-glucosidase C: GANC (128808830).
* UDP-glucose => D-Glucose 1-phosphate. UDP-glucose + H2O <=> UMP + D-Glucose 1-phosphate (R00287, EC 3.6.1.9). Catalysed by ectonucleotide pyrophosphatase/phosphodiesterase family member 1/3: ENPP1 (128804481), ENPP3 (128804482).
* Sucrose => D-Glucose + D-Fructose. Sucrose + H2O <=> D-Fructose + D-Glucose (R00801, EC 3.2.1.20). Catalysed by lysosomal alpha-glucosidase: 128815607, GAA; neutral alpha-glucosidase C: GANC.

Other genes on the map
* PGM2 (128806608): phosphoglucomutase / phosphopentomutase [K15779; EC 5.4.2.2, 5.4.2.7]

Modules complete in this genome
* Glycogen biosynthesis, glucose-1P => glycogen/starch (M00854)
